Dimethylallyl diphosphate biosynthesis in Thiohalobacter thiocyanaticus

Class: Isoprenoid biosynthesis. Proteins placed by automatic annotation (unreviewed entries).

Sub-pathway: dimethylallyl diphosphate from (2E)-4-hydroxy-3-methylbutenyl diphosphate
Step 1 of 1: 4-hydroxy-3-methylbut-2-enyl diphosphate reductase (EC 1.17.7.4). Genes: ispH (D6C00_04795, A0A426QMQ1)
  isopentenyl diphosphate + 2 oxidized [2Fe-2S]-[ferredoxin] + H2O = (2E)-4-hydroxy-3-methylbut-2-enyl diphosphate + 2 reduced [2Fe-2S]-[ferredoxin] + 2 H(+) [RHEA:24488]
  dimethylallyl diphosphate + 2 oxidized [2Fe-2S]-[ferredoxin] + H2O = (2E)-4-hydroxy-3-methylbut-2-enyl diphosphate + 2 reduced [2Fe-2S]-[ferredoxin] + 2 H(+) [RHEA:24825]
Step 1 of 1: 4-hydroxy-3-methylbut-2-enyl diphosphate reductase (EC 1.17.7.4). Genes: ispH (FOKN1_0910, A0A1Z4VNY0)
  dimethylallyl diphosphate + 2 oxidized [2Fe-2S]-[ferredoxin] + H2O = (2E)-4-hydroxy-3-methylbut-2-enyl diphosphate + 2 reduced [2Fe-2S]-[ferredoxin] + 2 H(+) [RHEA:24825]
  isopentenyl diphosphate + 2 oxidized [2Fe-2S]-[ferredoxin] + H2O = (2E)-4-hydroxy-3-methylbut-2-enyl diphosphate + 2 reduced [2Fe-2S]-[ferredoxin] + 2 H(+) [RHEA:24488]
